# Nitrotoluene degradation - Enterobacter ludwigii EcWSU1
KEGG pathway eec00633
Organism: Enterobacter ludwigii EcWSU1 (Prokaryotes > Bacteria > Enterobacteria > Enterobacter)
Projected from a reference pathway through KEGG orthologs, so not all of it need apply to this organism.
Class: Metabolism > Xenobiotics biodegradation and metabolism

## Reactions
* Trinitrotoluene => 4-Hydroxylamino-2,6-dinitrotoluene. Trinitrotoluene + 2 NADPH + 2 H+ <=> 4-Hydroxylamino-2,6-dinitrotoluene + 2 NADP+ + H2O (R08014, EC 1.-.-.-). Catalysed by nitroreductase: nfsA (EcWSU1_01410); nitroreductase / dihydropteridine reductase: nfnB (EcWSU1_01065); N-ethylmaleimide reductase: nemA (EcWSU1_A056), nemA (EcWSU1_01902), nemA (EcWSU1_02077).
* Trinitrotoluene => 4-Hydroxylamino-2,6-dinitrotoluene. Trinitrotoluene + 2 NADH + 2 H+ <=> 4-Hydroxylamino-2,6-dinitrotoluene + 2 NAD+ + H2O (R08017, EC 1.-.-.-). Catalysed by nitroreductase: nfsA; nitroreductase / dihydropteridine reductase: nfnB; N-ethylmaleimide reductase: nemA.
* Trinitrotoluene => 2-Hydroxylamino-4,6-dinitrotoluene. Trinitrotoluene + 2 NADH + 2 H+ <=> 2-Hydroxylamino-4,6-dinitrotoluene + 2 NAD+ + H2O (R08042, EC 1.-.-.-). Catalysed by nitroreductase: nfsA; nitroreductase / dihydropteridine reductase: nfnB; N-ethylmaleimide reductase: nemA.
